# Coenzyme metabolism > molybdenum cofactor biosynthesis > precursor Z biosynthesis > accessory protein (CNX3)

Organism: Secale cereale
Source: MapMan bin assignment (PLAZA 5.0)

Genes assigned to this bin (2):
- GWHGASIY009182
- GWHGASIY009180

Identifier: 7.1.1.2
Parent bin: Coenzyme metabolism > molybdenum cofactor biosynthesis > precursor Z biosynthesis
